Cholesterol synthesis disorders
Danio rerio pathway, WikiPathways WP5193
This pathway was inferred from Homo sapiens pathway WP5193.gpml (WP5193_r141102) with a 100.0% conversion rate.
Classified as: porokeratosis; CHILD syndrome; Smith-Lemli-Opitz syndrome; cataract 44; disease; mevalonic aciduria; alopecia-mental retardation syndrome 4; Greenberg dysplasia; hypotrichosis 14; altered cholesterol biosynthetic pathway; desmosterolosis pathway; X-linked chondrodysplasia punctata 2; cholesterol transport pathway; cholesterol metabolic pathway; cholesterol biosynthetic pathway; Antley-Bixler syndrome

Cholesterol is synthesized via a cascade of enzymatic reactions known as the mevalonate pathway. This series of reactions is primarily regulated by a rate-limiting step involving the conversion of hydroxyl-methyl glutaryl-coenzyme A (HMG-CoA) into mevalonate. In this pathway multiple diseases and disorders involving the cholesterol synthesis are included and its role depicted in the pathway.

Interactions (the order is not curated; it follows the arrows of the diagram):
1. [beta oxidation] -> Acetyl-CoA
2. Acetyl-CoA => HMG-CoA (catalysed by hmgcs1; Rhea 10188; PMID 24315375)
3. HMG-CoA => Mevalonic acid (catalysed by hmgcrb; Rhea 14833; PMID 15152097)
4. Mevalonic acid => (R)-Mevalonic acid 5-phosphate (catalysed by mvk; linked disease: MEVA; Rhea 17065; PMID 9325256)
5. (R)-Mevalonic acid 5-phosphate => (r)-mevalonic acid-5-pyrophosphate (catalysed by pmvk; linked disease: POROK1; Rhea 16341; PMID 8663599, 17902708, 16519518, 9392419)
6. (r)-mevalonic acid-5-pyrophosphate => isopentenyl pyrophosphate (catalysed by mvda; linked disease: POROK7; Rhea 23732; PMID 8626466)
7. isopentenyl pyrophosphate <=> Dimethylallyl pyrophosphate (catalysed by idi1; Rhea 23284; PMID 9418296)
8. Dimethylallyl pyrophosphate + isopentenyl pyrophosphate => Geranyl-PP (catalysed by fdps; linked disease: POROK9; Rhea 22408; PMID 16698791)
9. Geranyl-PP + isopentenyl pyrophosphate => Farnesyl pyrophosphate (catalysed by fdps; linked disease: POROK9; Rhea 23300; PMID 18725204)
10. Farnesyl pyrophosphate => squalene (catalysed by fdft1; linked disease: SQSD; Rhea 32295; PMID 10896663, 12137537, 11111077)
11. squalene => (S)-2,3-epoxysqualene (catalysed by sqlea; Rhea 25282; PMID 15761033, 10666321, 15013417)
12. (S)-2,3-epoxysqualene => lanosterol (catalysed by lss; linked disease: CTRCT44, APMR4, HYPT14; Rhea 14621; PMID 5257956)
13. lanosterol => Lathosterol + CK (catalysed by cyp51 (cyp51a1), tdh2, ebp; linked disease: ABS, CYP51 deficiency, CHILD, CDPX2; dashed line; Rhea 14621; PMID 5257956)
14. lanosterol => Zymosterol (catalysed by lbr, msmo1; linked disease: MSMO1, HEM; dashed line)
15. Lathosterol => 7-Dehydrocholesterol (catalysed by sc5d; linked disease: lathosterolosis; Rhea 23984; PMID 14189869)
16. 7-Dehydrocholesterol => cholesterol (catalysed by dhcr7; linked disease: SLOS; Rhea 23984; PMID 10329655)
17. Zymosterol => Desmosterol
18. Desmosterol => cholesterol (catalysed by dhcr24; linked disease: desmosterolosis; Rhea 36391; PMID 12162789, 11519011, 22178193)
19. [Cholesterol biosynthesis pathway] -> lanosterol

Genes and proteins (18): sqlea, dhcr7, msmo1, lbr, fdft1, ebp, hmgcs1, mvda, pmvk, dhcr24, fdps, idi1, sc5d, tdh2, cyp51a1, hmgcrb, lss, mvk

Metabolites: (r)-mevalonic acid-5-pyrophosphate, Dimethylallyl pyrophosphate, Farnesyl pyrophosphate, squalene, Desmosterol, Lathosterol, (S)-2,3-epoxysqualene, Mevalonic acid, Zymosterol, lanosterol, 7-Dehydrocholesterol, (R)-Mevalonic acid 5-phosphate, isopentenyl pyrophosphate, cholesterol, Geranyl-PP, Acetyl-CoA, HMG-CoA

Linked pathways: Cholesterol biosynthesis pathway; beta oxidation
Diagram labels: Legend; Disease; Metabolite; GeneProduct; Disease association
References:
- Herdendorf TJ et al. (2007) Functional evaluation of conserved basic residues in human phosphomevalonate kinase. Biochemistry. PMID 17902708
- Liu Y et al. (2005) Cytochrome P450 17alpha hydroxylase/17,20 lyase (CYP17) function in cholesterol biosynthesis: identification of squalene monooxygenase (epoxidase) activity associated with CYP17 in Leydig cells. Mol Endocrinol. PMID 15761033
- Chambliss KL et al. (1996) Molecular cloning of human phosphomevalonate kinase and identification of a consensus peroxisomal targeting sequence. J Biol Chem. PMID 8663599
- Waterham HR et al. (2001) Mutations in the 3beta-hydroxysterol Delta24-reductase gene cause desmosterolosis, an autosomal recessive disorder of cholesterol biosynthesis. Am J Hum Genet. PMID 11519011
- Kavanagh KL et al. (2006) The crystal structure of human geranylgeranyl pyrophosphate synthase reveals a novel hexameric arrangement and inhibitory product binding. J Biol Chem. PMID 16698791
- Rardin MJ et al. (2013) SIRT5 regulates the mitochondrial lysine succinylome and metabolic networks. Cell Metab. PMID 24315375
- Pandit J et al. (2000) Crystal structure of human squalene synthase. A key enzyme in cholesterol biosynthesis. J Biol Chem. PMID 10896663
- Toth MJ et al. (1996) Molecular cloning and expression of the cDNAs encoding human and yeast mevalonate pyrophosphate decarboxylase. J Biol Chem. PMID 8626466
- Blagg BS et al. (2002) Recombinant squalene synthase. A mechanism for the rearrangement of presqualene diphosphate to squalene. J Am Chem Soc. PMID 12137537
- Lee HK et al. (2004) Photoaffinity labeling identifies the substrate-binding site of mammalian squalene epoxidase. Biochem Biophys Res Commun. PMID 15013417
- Fernández C et al. (2002) Inhibition of cholesterol biosynthesis by Delta22-unsaturated phytosterols via competitive inhibition of sterol Delta24-reductase in mammalian cells. Biochem J. PMID 12162789
- Sillero MA et al. (2009) Synthesis of ATP derivatives of compounds of the mevalonate pathway (isopentenyl di- and triphosphate; geranyl di- and triphosphate, farnesyl di- and triphosphate, and dimethylallyl diphosphate) catalyzed by T4 RNA ligase, T4 DNA ligase and other ligases Potential relationship with the effect of bisphosphonates on osteoclasts. Biochem Pharmacol. PMID 19414000
- Ambo T et al. (2008) Cloning and functional analysis of novel short-chain cis-prenyltransferases. Biochem Biophys Res Commun. PMID 18725204
- Hedl M et al. (2004) Inhibition of the class II HMG-CoA reductase of Pseudomonas mevalonii. Protein Sci. PMID 15152097
- DEMPSEY ME et al. (1964) THE INTERMEDIARY ROLE OF DELTA-5,7-CHOLESTADIEN-3-BETA-OL IN CHOLESTEROL BIOSYNTHESIS. J Biol Chem. PMID 14189869
- Yamamoto S et al. . PMID 5257956
- Ramos-Valdivia AC et al. (1997) Isopentenyl diphosphate isomerase: a core enzyme in isoprenoid biosynthesis. A review of its biochemistry and function. Nat Prod Rep. PMID 9418296
- Hinson DD et al. (1997) Post-translational regulation of mevalonate kinase by intermediates of the cholesterol and nonsterol isoprene biosynthetic pathways. J Lipid Res. PMID 9392419
- Kuzuguchi T et al. (1999) Human geranylgeranyl diphosphate synthase. cDNA cloning and expression. J Biol Chem. PMID 10026212
- Zerenturk EJ et al. (2012) The endogenous regulator 24(S),25-epoxycholesterol inhibits cholesterol synthesis at DHCR24 (Seladin-1). Biochim Biophys Acta. PMID 22178193
- Tansey TR et al. (2000) Structure and regulation of mammalian squalene synthase. Biochim Biophys Acta. PMID 11111077
- Herdendorf TJ et al. (2006) Phosphomevalonate kinase: functional investigation of the recombinant human enzyme. Biochemistry. PMID 16519518
- Potter D et al. (1997) Identification of catalytic residues in human mevalonate kinase. J Biol Chem. PMID 9325256
- Laden BP et al. (2000) Cloning, heterologous expression, and enzymological characterization of human squalene monooxygenase. Arch Biochem Biophys. PMID 10666321
- Bae SH et al. (1999) Cholesterol biosynthesis from lanosterol. Molecular cloning, tissue distribution, expression, chromosomal localization, and regulation of rat 7-dehydrocholesterol reductase, a Smith-Lemli-Opitz syndrome-related protein. J Biol Chem. PMID 10329655